# O-Antigen nucleotide sugar biosynthesis - Sphingomonas sanguinis
KEGG pathway ssag00541
Organism: Sphingomonas sanguinis (Prokaryotes > Bacteria > Alphaproteobacteria > Sphingomonas)
The steps and any description are KEGG's general ones. This genome's genes are matched to them by orthology.
Class: Metabolism > Glycan biosynthesis and metabolism

## dTDP-L-Rha biosynthesis, Glc-1P => dTDP-L-Rha (module M00793, complete in this genome)
1. D-Glucose 1-phosphate => dTDP-glucose. dTTP + D-Glucose 1-phosphate <=> Diphosphate + dTDP-glucose (R02328, EC 2.7.7.24). Catalysed by glucose-1-phosphate thymidylyltransferase: rfbA (KV697_19900).
2. dTDP-glucose => dTDP-4-oxo-6-deoxy-D-glucose. dTDP-glucose <=> dTDP-4-oxo-6-deoxy-D-glucose + H2O (R06513, EC 4.2.1.46). Catalysed by dTDP-glucose 4,6-dehydratase: rfbB (KV697_19890).
3. dTDP-4-oxo-6-deoxy-D-glucose <=> dTDP-4-dehydro-beta-L-rhamnose (R06514, EC 5.1.3.13). Catalysed by dTDP-4-dehydrorhamnose 3,5-epimerase: rfbC (KV697_19885).
4. dTDP-4-dehydro-beta-L-rhamnose => dTDP-L-rhamnose. dTDP-L-rhamnose + NADP+ <=> dTDP-4-dehydro-beta-L-rhamnose + NADPH + H+ (R02777, EC 1.1.1.133). Catalysed by dTDP-4-dehydrorhamnose reductase: rfbD (KV697_19895).

## GDP-6-deoxy-Tal biosynthesis, GDP-Man => GDP-6-deoxy-Tal (module M01019, complete in this genome)
1. GDP-mannose => GDP-4-dehydro-6-deoxy-D-mannose. GDP-mannose <=> GDP-4-dehydro-6-deoxy-D-mannose + H2O (R00888, EC 4.2.1.47). Catalysed by GDPmannose 4,6-dehydratase: gmd (KV697_19875).
2. GDP-4-dehydro-6-deoxy-D-mannose => GDP-6-deoxy-D-talose. GDP-6-deoxy-D-talose + NAD+ <=> GDP-4-dehydro-6-deoxy-D-mannose + NADH + H+ (R03396, EC 1.1.1.135). Catalysed by GDP-6-deoxy-D-talose 4-dehydrogenase: KV697_19870. Alternatively: GDP-6-deoxy-D-talose + NADP+ <=> GDP-4-dehydro-6-deoxy-D-mannose + NADPH + H+ (R03398, EC 1.1.1.135). Catalysed by GDP-6-deoxy-D-talose 4-dehydrogenase: KV697_19870.

## UDP-ManNAcA biosynthesis, UDP-GlcNAc => UDP-ManNAcA (module M01014, complete in this genome)
1. UDP-N-acetyl-alpha-D-glucosamine <=> UDP-N-acetyl-D-mannosamine (R00420, EC 5.1.3.14). Catalysed by UDP-N-acetylglucosamine 2-epimerase (non-hydrolysing): wecB (KV697_17960).
2. UDP-N-acetyl-D-mannosamine => UDP-N-acetyl-D-mannosaminouronate. UDP-N-acetyl-D-mannosamine + 2 NAD+ + H2O <=> UDP-N-acetyl-D-mannosaminouronate + 2 NADH + 2 H+ (R03317, EC 1.1.1.336). Catalysed by UDP-N-acetyl-D-mannosaminuronic acid dehydrogenase: wecC (KV697_17955).

## Further reactions
UDP-glucose => UDP-glucuronate. UDP-glucose + H2O + 2 NAD+ <=> UDP-glucuronate + 2 NADH + 2 H+ (R00286, EC 1.1.1.22). Catalysed by UDPglucose 6-dehydrogenase: KV697_20005.
D-Mannose 1-phosphate <=> GDP-mannose. GTP + D-Mannose 1-phosphate <=> Diphosphate + GDP-mannose (R00885, EC 2.7.7.13). Catalysed by mannose-1-phosphate guanylyltransferase: KV697_01230.
D-Glucose 1-phosphate <=> UDP-glucose. UTP + D-Glucose 1-phosphate <=> Diphosphate + UDP-glucose (R00289, EC 2.7.7.9). Catalysed by UTP--glucose-1-phosphate uridylyltransferase: galU (KV697_17965).
N-Acetyl-alpha-D-glucosamine 1-phosphate => UDP-N-acetyl-alpha-D-glucosamine. UTP + N-Acetyl-alpha-D-glucosamine 1-phosphate <=> Diphosphate + UDP-N-acetyl-alpha-D-glucosamine (R00416, EC 2.7.7.23). Catalysed by bifunctional UDP-N-acetylglucosamine pyrophosphorylase / glucosamine-1-phosphate N-acetyltransferase: glmU (KV697_02115).

## Modules complete in this genome
dTDP-L-Rha biosynthesis, Glc-1P => dTDP-L-Rha (M00793)
UDP-ManNAcA biosynthesis, UDP-GlcNAc => UDP-ManNAcA (M01014)
GDP-6-deoxy-Tal biosynthesis, GDP-Man => GDP-6-deoxy-Tal (M01019)
